Organism: Carpinus fangiana
Source: MapMan bin assignment (PLAZA 5.0)

Genes assigned to this bin (2):
- Cfa008326
- Cfa021602

MapMan bin: Amino acid metabolism > degradation > branched-chain amino acid > acyl-CoA dehydrogenase oxidation > ETF electron transfer flavoprotein heterodimer > subunit beta
Identifier: 4.2.7.8.1.2
Parent bin: Amino acid metabolism > degradation > branched-chain amino acid > acyl-CoA dehydrogenase oxidation > ETF electron transfer flavoprotein heterodimer
